ANPEP
Organism: Bos taurus
Protein name: Aminopeptidase N

Receptors in cell-cell communication lists:
1. SELE (E-selectin): listed by ConnectomeDB2025; inferred from the human pair; PMID 29777742